Organism: Drepanopeziza brunnea f. sp. 'multigermtubi' MB_m1. Proteins placed by automatic annotation (unreviewed entries).

Sub-pathway: isopentenyl diphosphate from (R)-mevalonate
Step 1 of 3: mevalonate kinase (EC 2.7.1.36). Genes: MBM_07806 (K1XNT5)
  (R)-mevalonate + ATP = (R)-5-phosphomevalonate + ADP + H(+) [RHEA:17065]
Step 2 of 3: phosphomevalonate kinase (EC 2.7.4.2). Genes: MBM_03306 (K1XC29)
  (R)-5-phosphomevalonate + ATP = (R)-5-diphosphomevalonate + ADP [RHEA:16341]
Step 3 of 3: diphosphomevalonate decarboxylase (EC 4.1.1.33). Genes: MBM_08033 (K1WNB3)
  (R)-5-diphosphomevalonate + ATP = isopentenyl diphosphate + ADP + CO2 + phosphate [RHEA:23732]

Not placed at a step:
Other members. Genes: MBM_02723 (K1X2N4)

Pathway: isopentenyl diphosphate biosynthesis via mevalonate pathway (isoprenoid biosynthesis) in Drepanopeziza brunnea f. sp. 'multigermtubi' MB_m1.
